Glycerophospholipid metabolism in Streptomyces fulvorobeus

Class: Membrane lipid metabolism. Proteins placed by automatic annotation (unreviewed entries).

Member: glycerol-3-phosphate dehydrogenase [NAD(P)(+)] (EC 1.1.1.94); glycerol-3-phosphate dehydrogenase (NAD(+)) (EC 1.1.1.8). Genes: gpsA (Sfulv_44280, A0A7J0CBN2)
  sn-glycerol 3-phosphate + NAD(+) = dihydroxyacetone phosphate + NADH + H(+) [RHEA:11092]
  sn-glycerol 3-phosphate + NADP(+) = dihydroxyacetone phosphate + NADPH + H(+) [RHEA:11096]
